Organism: Candidatus Uabimicrobium amorphum SRT547, genome GCF_009002475.1 (Planctomycetota); 5 of 37 orthologous groups of one pathway present.

- MltE, Lytic murein transglycosylase or regulatory protein (may contain LysM/invasin domain), includes type III secretion system proteins IagB/IpgF/YsaH (COG0741): UABAM_RS07465 (WP_173013180.1, 143 aa)
- SctL, Flagellar biosynthesis/Type III secretion system stator protein FliH/YscL/OrgB/HrpE, SctL family (COG1317): UABAM_RS16665 (WP_173013369.1, 207 aa)
- SctN, Flagellar biosynthesis/Type III secretion system ATPase FliI/YscN/InvC/EscN, SctN family (COG1157): UABAM_RS16670 (WP_261343997.1, 435 aa)
- SctQ, Flagellar biosynthesis/Type III secretion system protein FliN/YscQ/SpaO/HrcQ, SctQ family (COG1886): UABAM_RS16705 (WP_151969149.1, 136 aa)
- YopM, Type III secretion system effector YopM, contains leucine-rich repeats (COG4886): UABAM_RS00800 (WP_151966088.1, 586 aa), UABAM_RS01395 (WP_151966199.1, 293 aa), UABAM_RS02015 (WP_151966323.1, 322 aa), UABAM_RS02140 (WP_151966348.1, 200 aa), UABAM_RS02145 (WP_173013088.1, 165 aa), UABAM_RS02270 (WP_151966373.1, 740 aa), UABAM_RS02300 (WP_151966378.1, 397 aa), UABAM_RS02420 (WP_151966402.1, 357 aa), UABAM_RS02645 (WP_151966447.1, 385 aa), UABAM_RS02675 (WP_151966453.1, 396 aa), UABAM_RS03045 (WP_151966526.1, 335 aa), UABAM_RS03380 (WP_173013110.1, 257 aa), UABAM_RS03925 (WP_151966694.1, 501 aa), UABAM_RS04785 (WP_151966861.1, 446 aa), UABAM_RS05570 (WP_151967012.1, 422 aa), UABAM_RS05890 (WP_151967074.1, 407 aa), UABAM_RS05970 (WP_173013155.1, 426 aa), UABAM_RS06060 (WP_151967108.1, 378 aa), UABAM_RS06200 (WP_151967135.1, 294 aa), UABAM_RS07495 (WP_151967378.1, 226 aa), UABAM_RS08520 (WP_151967574.1, 367 aa), UABAM_RS09335 (WP_151967734.1, 532 aa), UABAM_RS09505 (WP_151967765.1, 413 aa), UABAM_RS11165 (WP_151968083.1, 305 aa), UABAM_RS11300 (WP_151968110.1, 255 aa), UABAM_RS11305 (WP_173013252.1, 536 aa), UABAM_RS12390 (WP_173013275.1, 322 aa), UABAM_RS12615 (WP_173013282.1, 481 aa), UABAM_RS13225 (WP_173013297.1, 497 aa), UABAM_RS13535 (WP_151968537.1, 504 aa), UABAM_RS14040 (WP_151968636.1, 803 aa), UABAM_RS14165 (WP_151968658.1, 615 aa), UABAM_RS14235 (WP_151968671.1, 351 aa), UABAM_RS14270 (WP_151968678.1, 522 aa), UABAM_RS14310 (WP_173013322.1, 351 aa), UABAM_RS14360 (WP_173013323.1, 436 aa), UABAM_RS14480 (WP_151968720.1, 523 aa), UABAM_RS14595 (WP_151968742.1, 301 aa), UABAM_RS14880 (WP_173013332.1, 527 aa), UABAM_RS15050 (WP_151968829.1, 440 aa), UABAM_RS15520 (WP_151968920.1, 249 aa), UABAM_RS15610 (WP_151968938.1, 416 aa), UABAM_RS15830 (WP_151968981.1, 447 aa), UABAM_RS16860 (WP_151969178.1, 342 aa), UABAM_RS17465 (WP_151969297.1, 223 aa), UABAM_RS17470 (WP_151969298.1, 239 aa), UABAM_RS17575 (WP_151969318.1, 619 aa), UABAM_RS17885 (WP_151969377.1, 457 aa), UABAM_RS18270 (WP_151969449.1, 363 aa), UABAM_RS18700 (WP_173013413.1, 518 aa), UABAM_RS18950 (WP_151969572.1, 330 aa), UABAM_RS19155 (WP_151969612.1, 481 aa), UABAM_RS20320 (WP_173013452.1, 376 aa), UABAM_RS20715 (WP_151969908.1, 512 aa), UABAM_RS21165 (WP_151969991.1, 324 aa), UABAM_RS21555 (WP_151970061.1, 549 aa), UABAM_RS21595 (WP_173013478.1, 553 aa), UABAM_RS21860 (WP_151970120.1, 526 aa), UABAM_RS22180 (WP_151970182.1, 361 aa), UABAM_RS23765 (WP_151970489.1, 400 aa), UABAM_RS24080 (WP_151970549.1, 434 aa), UABAM_RS24145 (WP_173013542.1, 242 aa), UABAM_RS24315 (WP_151970593.1, 508 aa), UABAM_RS24580 (WP_151970644.1, 345 aa), UABAM_RS24675 (WP_151970663.1, 378 aa), UABAM_RS25125 (WP_151970752.1, 316 aa), UABAM_RS25775 (WP_151970872.1, 673 aa), UABAM_RS25910 (WP_151970892.1, 274 aa), UABAM_RS26070 (WP_151970921.1, 604 aa), UABAM_RS27375 (WP_151971175.1, 330 aa), UABAM_RS27455 (WP_151971190.1, 535 aa), UABAM_RS27910 (WP_151971280.1, 393 aa), UABAM_RS28010 (WP_151971299.1, 229 aa), UABAM_RS28405 (WP_151971370.1, 354 aa), UABAM_RS29635 (WP_173013650.1, 413 aa), UABAM_RS31140 (WP_151971891.1, 433 aa), UABAM_RS31150 (WP_173013678.1, 146 aa), UABAM_RS31225 (WP_151971912.1, 264 aa), UABAM_RS31405 (WP_151971981.1, 310 aa), UABAM_RS31505 (WP_151972021.1, 301 aa), UABAM_RS31680 (WP_173013689.1, 413 aa), UABAM_RS31920 (WP_173013696.1, 547 aa), UABAM_RS31930 (WP_173013697.1, 643 aa), UABAM_RS32125 (WP_151972258.1, 326 aa), UABAM_RS32310 (WP_151972332.1, 1196 aa), UABAM_RS32775 (WP_152021837.1, 587 aa)
Not found in this genome: FlgN (COG3418), LcrH (COG6021), LcrQ (COG6030), SctA (COG6009), SctB (COG6010), SctD (COG6011), SctE (COG5613), SctF (COG6012), SctG (COG3126), SctI (COG6013), SctJ (COG4669), SctK (COG6014), SctO (COG6015), SctP (COG6016), SctR (COG4790), SctS (COG4794), SctT (COG4791), SctU (COG4792), SctV (COG4789), SctW (COG6017), SycN (COG6023), TyeA (COG6024), YlqH (COG2257), YopE (COG6025), YopH (COG5599), YopP (COG6026), YopR (COG6028), YopT (COG6029), YscB (COG6020), YscE (COG6019), YscG (COG6018), YscX (COG6022)

Pathway or system: Type III secretion system.
